fatty acid beta-oxidation V (unsaturated, odd number, di-isomerase-dependent)

Organism: Chromochloris zofingiensis
Source: CzofingiensisCyc enzyme list, placed on PMN pathways by enzyme name (computationally predicted pathway/genome database)

Reactions in order:
1. a (5Z)-alkan-5-enoyl-CoA + dioxygen => a (2E,5Z)-alka-2,5-dienoyl-CoA + hydrogen peroxide (EC 1.3.3.6; RXN-12518)
   enzyme: fatty-acyl coenzyme A oxidase, encoded by Cz07g30200
2. a (2E,5Z)-alka-2,5-dienoyl-CoA <=> a (3E,5Z)-alka-3,5-dienoyl-CoA (EC 5.3.3.8; RXN-12519)
   no enzyme is linked to this step in the database
3. a (3E,5Z)-alka-3,5-dienoyl-CoA => a (2E,4E)-2,4-dienoyl-CoA (EC 5.3.3.21; RXN-12520)
   enzyme: Delta3,5-Delta2,4-dienoyl-CoA isomerase, encoded by Cz08g28240
4. a (2E,4E)-2,4-dienoyl-CoA + NADPH => a (3E)-3-enoyl-CoA + NADP+ (EC 1.3.1.34; RXN-12521)
   no enzyme is linked to this step in the database
5. a (3E)-3-enoyl-CoA <=> a (2E)-2-enoyl-CoA (EC 5.3.3.8; RXN-7836)
   enzyme: enoyl-CoA isomerase, encoded by Cz16g07140, Cz16g07120, Cz17g16220, Cz16g07130

Genes (6): Cz07g30200, Cz08g28240, Cz16g07140, Cz16g07120, Cz17g16220, Cz16g07130

Identifier: PWY-6837
Pathway class: Fatty Acid Degradation
Linked pathways: a (2E)-2-enoyl-CoA -> fatty acid β-oxidation (peroxisome); a (5Z)-alkan-5-enoyl-CoA -> fatty acid β-oxidation (peroxisome)
Evidence in the reference record: computational

Summary (from the reference record of this pathway):
This is an alternative degradation route of fatty acids with cis-double bonds on odd-number carbons, for example, oleate, that was proposed after the identification of a delta3,5-delta2,4-dienoyl-CoA isomerase from yeast [PMID 10455114]. The physiological role of the yeast DCI1 however remains unclear since yeast mutants with a deletion in DCI1 showed no deficiency in utilization of oleate [PMID 10455114]. Later, this pathway was thought to be present in Arabidopsis based on the identification of the Arabidopsis DCI1 [PMID 16040662, 17434787]. No genetics data are available for the Arabidopsis DCI1 thus its physiological role in fatty acid degradation is still unclear. In this pathway, unsaturated fatty acids with cis-double bonds on odd-number carbons (i.e. a double bond on the 9th position in the case of oleate) are converted to cis-5-enoyl-CoA after two rounds of core beta oxidation cycle. Instead of continuing for another round of core beta-oxidation cycle which would yield cis-3-enoyl-CoA to enter fatty acid β-oxidation III (unsaturated, odd number), cis-5-enoyl-CoA once being oxidized to trans-2,cis-5-dienoyl-CoA exits the core beta oxidation. It is converted to trans-3,cis-5-dienoyl-CoA by delta3,delta2-enoyl-CoA isomerase. Trans-3,cis-5-dienoyl-CoA is then converted by the di-isomerase delta3,5-delta2,4-dienoyl-CoA isomerase to trans-2,trans-4-dienoyl-CoA. The latter is further converted to trans-3-enoyl-CoA by 2,4-dienoyl-CoA reductase. Finally, trans-3-enoyl-CoA is converted to trans-2-enoyl-CoA to reenter core beta oxidation for complete degradation.
